Organism: Olea europaea
Source: MapMan bin assignment (PLAZA 5.0)

Genes assigned to this bin (1):
- Oeu009249.1

MapMan bin: Vesicle trafficking > endocytic trafficking > ESCRT-mediated sorting > ESCRT-III complex > associated component VPS60
Identifier: 22.4.1.3.6
Parent bin: Vesicle trafficking > endocytic trafficking > ESCRT-mediated sorting > ESCRT-III complex
